Urea degradation in Pseudonocardia thermophila

Class: Nitrogen metabolism. Proteins placed by automatic annotation (unreviewed entries).

Sub-pathway: CO(2) and NH(3) from urea (urease route)
Step 1 of 1: urease (EC 3.5.1.5). Genes: ureC (SAMN05443637_10164, A0A1M6N6R7)
  urea + 2 H2O + H(+) = hydrogencarbonate + 2 NH4(+) [RHEA:20557]
